MapMan bin: Protein biosynthesis > ribosome biogenesis
Species: Oryza sativa Kitaake
Database: MapMan bin assignment (PLAZA 5.0)
Identifier: 17.1
Parent bin: Protein biosynthesis
Child terms with annotated genes: Protein biosynthesis > ribosome biogenesis > rRNA biosynthesis (37); Protein biosynthesis > ribosome biogenesis > large ribosomal subunit (LSU) (179); Protein biosynthesis > ribosome biogenesis > small ribosomal subunit (SSU) (117); Protein biosynthesis > ribosome biogenesis > ribosome assembly (1)

Protein biosynthesis > ribosome biogenesis > rRNA biosynthesis (37):
- OsKitaake01g375000
- OsKitaake04g159000
- OsKitaake12g082200
- OsKitaake02g011300
- OsKitaake10g011000
- OsKitaake04g293100
- OsKitaake03g177100
- OsKitaake07g243100
- OsKitaake02g018600
- OsKitaake08g059800
- OsKitaake03g192400
- OsKitaake01g164900
- OsKitaake09g125100
- OsKitaake05g053900
- OsKitaake10g042101
- OsKitaake07g252400
- OsKitaake03g106100
- OsKitaake05g101400
- OsKitaake02g373000
- OsKitaake03g177200
- OsKitaake03g178200
- OsKitaake01g060700
- OsKitaake06g042100
- OsKitaake12g061200
- OsKitaake03g401500
- OsKitaake04g265600
- OsKitaake02g249400
- OsKitaake05g204500
- OsKitaake10g081900
- OsKitaake08g220600
- OsKitaake02g387700
- OsKitaake07g156600
- OsKitaake02g228400
- OsKitaake03g042300
- OsKitaake07g261100
- OsKitaake04g100000
- OsKitaake11g176700

Protein biosynthesis > ribosome biogenesis > large ribosomal subunit (LSU) (179):
OsKitaake02g009600 OsKitaake02g367900 OsKitaake06g067100 OsKitaake03g343800 OsKitaake07g227100 OsKitaake06g294600 OsKitaake11g184700 OsKitaake03g302700 OsKitaake03g117500 OsKitaake07g145100 OsKitaake07g165801 OsKitaake05g178900 OsKitaake03g378400 OsKitaake02g059500 OsKitaake11g076600 OsKitaake05g126700 OsKitaake07g111300 OsKitaake01g172200 OsKitaake08g150100 OsKitaake10g002400 OsKitaake02g381500 OsKitaake04g196300 OsKitaake01g027600 OsKitaake08g219100 OsKitaake07g166500
OsKitaake02g367700 OsKitaake08g020100 OsKitaake08g005500 OsKitaake10g125600 OsKitaake01g394600 OsKitaake09g122800 OsKitaake02g311100 OsKitaake01g074900 OsKitaake09g097800 OsKitaake02g381200 OsKitaake06g271100 OsKitaake08g234700 OsKitaake03g173700 OsKitaake03g248500 OsKitaake01g373800 OsKitaake03g021500 OsKitaake09g143800 OsKitaake04g098700 OsKitaake05g264400 OsKitaake07g246400 OsKitaake02g126300 OsKitaake06g182900 OsKitaake04g247400 OsKitaake05g135700 OsKitaake09g023600
OsKitaake07g121200 OsKitaake02g200601 OsKitaake08g224400 OsKitaake10g194400 OsKitaake01g327200 OsKitaake09g007900 OsKitaake07g136733 OsKitaake10g202600 OsKitaake07g166001 OsKitaake12g003700 OsKitaake05g051100 OsKitaake09g138100 OsKitaake09g205300 OsKitaake01g124300 OsKitaake12g046700 OsKitaake09g144800 OsKitaake11g119000 OsKitaake12g025200 OsKitaake08g164900 OsKitaake06g164900 OsKitaake03g273600 OsKitaake05g129200 OsKitaake01g162200 OsKitaake08g012100 OsKitaake07g165700
OsKitaake06g135100 OsKitaake07g105900 OsKitaake07g052800 OsKitaake02g252200 OsKitaake02g228300 OsKitaake03g032200 OsKitaake04g165800 OsKitaake12g038100 OsKitaake09g158400 OsKitaake07g180300 OsKitaake03g172600 OsKitaake03g362550 OsKitaake08g085900 OsKitaake08g021900 OsKitaake09g190100 OsKitaake05g219600 OsKitaake11g045400 OsKitaake07g007301 OsKitaake03g343500 OsKitaake07g166101 OsKitaake03g170900 OsKitaake01g272200 OsKitaake09g154100 OsKitaake03g101500 OsKitaake08g248800
OsKitaake04g252900 OsKitaake02g179300 OsKitaake08g253200 OsKitaake04g186900 OsKitaake08g076600 OsKitaake02g360100 OsKitaake01g407500 OsKitaake01g127900 OsKitaake05g104800 OsKitaake01g139500 OsKitaake04g316000 OsKitaake05g187100 OsKitaake01g433300 OsKitaake06g028700 OsKitaake03g166700 OsKitaake06g264100 OsKitaake07g218500 OsKitaake07g271200 OsKitaake03g178300 OsKitaake05g070100 OsKitaake09g153900 OsKitaake12g214200 OsKitaake09g154300 OsKitaake05g245100 OsKitaake02g387200
OsKitaake05g257000 OsKitaake01g186000 OsKitaake03g271700 OsKitaake07g155100 OsKitaake07g006600 OsKitaake10g126400 OsKitaake11g034100 OsKitaake03g237500 OsKitaake07g270100 OsKitaake02g145500 OsKitaake01g065600 OsKitaake08g248100 OsKitaake12g181500 OsKitaake02g003300 OsKitaake02g101500 OsKitaake05g215400 OsKitaake02g298200 OsKitaake01g092600 OsKitaake01g296500 OsKitaake07g271700 OsKitaake07g166200 OsKitaake03g396600 OsKitaake01g453700 OsKitaake05g219800 OsKitaake03g033600
OsKitaake05g032400 OsKitaake01g279400 OsKitaake08g114200 OsKitaake05g258000 OsKitaake06g025600 OsKitaake05g258100 OsKitaake10g144900 OsKitaake11g000700 OsKitaake07g139100 OsKitaake06g009700 OsKitaake08g205100 OsKitaake07g127800 OsKitaake05g042200 OsKitaake08g037200 OsKitaake11g021000 OsKitaake10g119300 OsKitaake01g185800 OsKitaake02g316000 OsKitaake03g374300 OsKitaake07g090700 OsKitaake06g057100 OsKitaake12g049400 OsKitaake05g094400 OsKitaake03g173600 OsKitaake01g433400
OsKitaake03g238900 OsKitaake02g193700 OsKitaake09g143600 OsKitaake03g212900

Protein biosynthesis > ribosome biogenesis > small ribosomal subunit (SSU) (117):
- OsKitaake01g000500
- OsKitaake01g059700
- OsKitaake01g098000
- OsKitaake01g153300
- OsKitaake01g167200
- OsKitaake01g283400
- OsKitaake01g308300
- OsKitaake01g353700
- OsKitaake01g371900
- OsKitaake01g382600
- OsKitaake01g390300
- OsKitaake01g390400
- OsKitaake01g428300
- OsKitaake01g482300
- OsKitaake02g003500
- OsKitaake02g005200
- OsKitaake02g050000
- OsKitaake02g098000
- OsKitaake02g111500
- OsKitaake02g127500
- OsKitaake02g169400
- OsKitaake02g169500
- OsKitaake02g173400
- OsKitaake02g196000
- OsKitaake02g202800
- OsKitaake02g286200
- OsKitaake02g319100
- OsKitaake02g372900
- OsKitaake03g009100
- OsKitaake03g013500
- OsKitaake03g041500
- OsKitaake03g043300
- OsKitaake03g052600
- OsKitaake03g064000
- OsKitaake03g077100
- OsKitaake03g111700
- OsKitaake03g144500
- OsKitaake03g144600
- OsKitaake03g173400
- OsKitaake03g174700
- OsKitaake03g193500
- OsKitaake03g202600
- OsKitaake03g209500
- OsKitaake03g221200
- OsKitaake03g221300
- OsKitaake03g237700
- OsKitaake03g248200
- OsKitaake03g262100
- OsKitaake03g282500
- OsKitaake03g329000
- OsKitaake03g356000
- OsKitaake03g372600
- OsKitaake03g376000
- OsKitaake03g383600
- OsKitaake03g389900
- OsKitaake03g392000
- OsKitaake04g084000
- OsKitaake04g086400
- OsKitaake04g112500
- OsKitaake04g121300
- OsKitaake04g131700
- OsKitaake04g188000
- OsKitaake04g215400
- OsKitaake04g239400
- OsKitaake04g244400
- OsKitaake04g259000
- OsKitaake04g259100
- OsKitaake04g296400
- OsKitaake05g045600
- OsKitaake05g125000
- OsKitaake05g136400
- OsKitaake05g206100
- OsKitaake05g229300
- OsKitaake05g253900
- OsKitaake06g022800
- OsKitaake06g051500
- OsKitaake06g185400
- OsKitaake06g231100
- OsKitaake07g034300
- OsKitaake07g049100
- OsKitaake07g054900
- OsKitaake07g066200
- OsKitaake07g069000
- OsKitaake07g069500
- OsKitaake07g078300
- OsKitaake07g080700
- OsKitaake07g192400
- OsKitaake07g192500
- OsKitaake07g199300
- OsKitaake07g220400
- OsKitaake07g224800
- OsKitaake07g230000
- OsKitaake07g234000
- OsKitaake07g241200
- OsKitaake07g241900
- OsKitaake08g012700
- OsKitaake08g012800
- OsKitaake08g035900
- OsKitaake08g068000
- OsKitaake08g249100
- OsKitaake09g067000
- OsKitaake09g205700
- OsKitaake10g037100
- OsKitaake10g093500
- OsKitaake10g093700
- OsKitaake11g014800
- OsKitaake11g022000
- OsKitaake11g036100
- OsKitaake11g133900
- OsKitaake11g190100
- OsKitaake11g190200
- OsKitaake11g207400
- OsKitaake12g017800
- OsKitaake12g026100
- OsKitaake12g048900
- OsKitaake12g104300
- OsKitaake12g141600

Protein biosynthesis > ribosome biogenesis > ribosome assembly (1):
- OsKitaake07g246600
